D-tagatose 6-phosphate degradation in Amphibacillus xylanus NBRC 15112

Class: Carbohydrate metabolism. Proteins placed by automatic annotation (unreviewed entries).

Sub-pathway: D-glyceraldehyde 3-phosphate and glycerone phosphate from D-tagatose 6-phosphate
Step 1 of 2: tagatose-6-phosphate kinase (EC 2.7.1.144). Genes: fruK (AXY_04050, K0J009)
  D-tagatofuranose 6-phosphate + ATP = D-tagatofuranose 1,6-bisphosphate + ADP + H(+) [RHEA:12420]
